A KEGG organism pathway
Organism: Glycine soja (wild soybean) (Eukaryotes > Plants > Eudicots > Pea family)
Derived from the reference map by orthology, which does not show that the pathway is active here.

[Reaction sequence 1 (genes listed for only part of it)]
(1) Pyruvate => (R)-2-Methylmalate. Reaction R07399. No gene is listed for this step.
(2) (R)-2-Methylmalate <=> 2-Methylmaleate. (R)-2-Methylmalate <=> 2-Methylmaleate + H2O (R03896, EC 4.2.1.35). Catalysed by 3-isopropylmalate/(R)-2-methylmalate dehydratase large subunit: 114385078, 114393729, 114401252; 3-isopropylmalate/(R)-2-methylmalate dehydratase small subunit: 114418116, 114422442.
(3) 2-Methylmaleate <=> D-erythro-3-Methylmalate. 2-Methylmaleate + H2O <=> D-erythro-3-Methylmalate (R03898, EC 4.2.1.35). Catalysed by 3-isopropylmalate/(R)-2-methylmalate dehydratase large subunit: 114385078, 114393729, 114401252; 3-isopropylmalate/(R)-2-methylmalate dehydratase small subunit: 114418116, 114422442.
(4) D-erythro-3-Methylmalate <=> 2-Oxobutanoate. 2-Oxobutanoate + CO2 + NADH + H+ <=> D-erythro-3-Methylmalate + NAD+ (R00994, EC 1.1.1.85). Catalysed by 3-isopropylmalate dehydrogenase: 114375336, 114376316, 114388393.

[Further reactions]
- Pyruvate => (S)-2-Acetolactate. (S)-2-Acetolactate + CO2 <=> 2 Pyruvate (R00226, EC 2.2.1.6). Catalysed by acetolactate synthase I/II/III large subunit: 114374889, 114387972, 114409949, 114416161; acetolactate synthase I/III small subunit: 114413016, 114421781.

Name of this pathway: C5-Branched dibasic acid metabolism - Glycine soja (wild soybean)
KEGG pathway gsj00660
Class: Metabolism > Carbohydrate metabolism
